S-adenosyl-L-methionine biosynthesis in Stenotrophomonas beteli

Class: Amino-acid biosynthesis. Proteins placed by automatic annotation (unreviewed entries).

Sub-pathway: S-adenosyl-L-methionine from L-methionine
Step 1 of 1: methionine adenosyltransferase (EC 2.5.1.6). Genes: metK (ARC23_03340, A0A0M0N944)
  L-methionine + ATP + H2O = S-adenosyl-L-methionine + phosphate + diphosphate [RHEA:21080]
